Molybdopterin biosynthesis in Alaudala cheleensis

Class: Cofactor biosynthesis. Proteins placed by automatic annotation (unreviewed entries).

Member: molybdopterin molybdotransferase (EC 2.10.1.1); molybdopterin adenylyltransferase (EC 2.7.7.75). Genes: Gphn (ALACHE_R06318, A0A7L2CH24)
  adenylyl-molybdopterin + molybdate = Mo-molybdopterin + AMP + H(+) [RHEA:35047]
  molybdopterin + ATP + H(+) = adenylyl-molybdopterin + diphosphate [RHEA:31331]
Other members. Genes: Mocs2_1 (ALACHE_R15499, A0A7L2BXU8), Mocs1_0 (ALACHE_R12854, A0A7L2CI82)
